UMP biosynthesis I

Organism: Rhodobacter sphaeroides 2.4.1
Source: GCF_000012905Cyc 28.1 (computationally predicted pathway/genome database)

Identifier: PWY-5686
Synonyms: uridine-5'-phosphate biosynthesis I; de novo biosynthesis of uridine-5'-phosphate I; de novo biosynthesis of uridine-5'-monophosphate I
Pathway class: UMP Biosynthesis
Part of: superpathway of pyrimidine ribonucleotides de novo biosynthesis
Linked pathways: L-glutamine -> L-glutamine biosynthesis I; L-aspartate -> L-aspartate biosynthesis; UMP -> UTP and CTP de novo biosynthesis
Evidence: computational

Reactions in order:
1. 2 ATP + L-glutamine + hydrogen carbonate + H2O => L-glutamate + carbamoyl phosphate + 2 ADP + phosphate + 2 H+ (EC 6.3.5.5; CARBPSYN-RXN)
   enzyme: carbamoyl-phosphate synthase large subunit, encoded by carB (RSP_0818)
   enzyme: carbamoyl-phosphate synthase small subunit, encoded by carA (RSP_1874)
2. L-aspartate + carbamoyl phosphate => H+ + N-carbamoyl-L-aspartate + phosphate (EC 2.1.3.2; ASPCARBTRANS-RXN)
   enzyme: aspartate carbamoyltransferase, encoded by pyrB (RSP_1002)
3. H+ + N-carbamoyl-L-aspartate => (S)-dihydroorotate + H2O (EC 3.5.2.3; DIHYDROOROT-RXN)
   enzyme: Dihydroorotase-related cyclic amidohydrolase, encoded by pyrC1 (RSP_1003)
   enzyme: dihydroorotase, encoded by pyrC (RSP_1930)
4. an electron-transfer quinone + (S)-dihydroorotate [in] => an electron-transfer quinol + orotate [in] (EC 1.3.5.2; DIHYDROOROTATE-DEHYDROGENASE-RXN)
   enzyme: dihydroorotate oxidase A, encoded by pyrD (RSP_0957)
5. 5-phospho-α-D-ribose 1-diphosphate + orotate => orotidine 5'-phosphate + diphosphate (EC 2.4.2.10; OROPRIBTRANS-RXN)
   enzyme: orotate phosphoribosyltransferase, encoded by pyrE (RSP_1929)
6. H+ + orotidine 5'-phosphate => CO2 + UMP (EC 4.1.1.23; OROTPDECARB-RXN)
   enzyme: orotidine-5'-phosphate decarboxylase, encoded by RSP_1404

Genes (8): carB, carA, pyrB, pyrC1, pyrC, pyrD, pyrE, RSP_1404
